DUMP biosynthesis in Magnusiomyces paraingens

Class: Pyrimidine metabolism. Proteins placed by automatic annotation (unreviewed entries).

Sub-pathway: dUMP from dCTP (dUTP route)
Step 2 of 2: dUTP diphosphatase (EC 3.6.1.23). Genes: SAPINGB_P005598 (A0A5E8C5T4)
  dUTP + H2O = dUMP + diphosphate + H(+) [RHEA:10248]
